A KEGG organism pathway
Organism: Styela clava (leathery sea squirt) (Eukaryotes > Animals > other Chordates > Tunicates)
Derived from the reference map by orthology, which does not show that the pathway is active here.

[Reaction sequence 1]
1. alpha-D-Glucose => alpha-D-Glucose 6-phosphate. ATP + alpha-D-Glucose <=> ADP + alpha-D-Glucose 6-phosphate (R01786, EC 2.7.1.1). Catalysed by hexokinase: 120329043, 120334894, 120334911, 120337555, 120338920. Alternatively: alpha-D-Glucose + ADP <=> alpha-D-Glucose 6-phosphate + AMP (R09085, EC 2.7.1.147). Catalysed by ADP-dependent glucokinase: 120325918, 120347276.
2. alpha-D-Glucose 6-phosphate <=> D-Fructose 6-phosphate (R13199, EC 5.3.1.9). Catalysed by glucose-6-phosphate isomerase: 120340670.
3. D-Fructose 6-phosphate => D-Fructose 1,6-bisphosphate. ATP + D-Fructose 6-phosphate <=> ADP + D-Fructose 1,6-bisphosphate (R00756, EC 2.7.1.11). Catalysed by 6-phosphofructokinase 1: 120338191, 120342241.
4. D-Fructose 1,6-bisphosphate <=> Glycerone phosphate + D-Glyceraldehyde 3-phosphate (R01068, EC 4.1.2.13). Catalysed by fructose-bisphosphate aldolase, class I: 120334254.
5. Glycerone phosphate <=> D-Glyceraldehyde 3-phosphate. D-Glyceraldehyde 3-phosphate <=> Glycerone phosphate (R01015, EC 5.3.1.1). Catalysed by triosephosphate isomerase (TIM): 120331231.
6. D-Glyceraldehyde 3-phosphate <=> 3-Phospho-D-glyceroyl phosphate. D-Glyceraldehyde 3-phosphate + Orthophosphate + NAD+ <=> 3-Phospho-D-glyceroyl phosphate + NADH + H+ (R01061, EC 1.2.1.12). Catalysed by glyceraldehyde 3-phosphate dehydrogenase (phosphorylating): 120345860.
7. 3-Phospho-D-glyceroyl phosphate <=> 3-Phospho-D-glycerate. ATP + 3-Phospho-D-glycerate <=> ADP + 3-Phospho-D-glyceroyl phosphate (R01512, EC 2.7.2.3). Catalysed by phosphoglycerate kinase: 120326164, 120336663.
8. 3-Phospho-D-glycerate <=> 2-Phospho-D-glycerate. 2-Phospho-D-glycerate <=> 3-Phospho-D-glycerate (R01518, EC 5.4.2.11). Catalysed by 2,3-bisphosphoglycerate-dependent phosphoglycerate mutase: 120340892, 120347937.
9. 2-Phospho-D-glycerate <=> Phosphoenolpyruvate. 2-Phospho-D-glycerate <=> Phosphoenolpyruvate + H2O (R00658, EC 4.2.1.11). Catalysed by enolase 1/2/3: 120328239; enolase 4: 120339436.
10. Phosphoenolpyruvate => Pyruvate. ATP + Pyruvate <=> ADP + Phosphoenolpyruvate (R00200, EC 2.7.1.40). Catalysed by pyruvate kinase: 120333264.

[Reaction sequence 2]
1. Oxaloacetate => Phosphoenolpyruvate. GTP + Oxaloacetate <=> GDP + Phosphoenolpyruvate + CO2 (R00431, EC 4.1.1.32). Catalysed by phosphoenolpyruvate carboxykinase (GTP): 120332617. Alternatively: ITP + Oxaloacetate <=> IDP + Phosphoenolpyruvate + CO2 (R00726, EC 4.1.1.32). Catalysed by phosphoenolpyruvate carboxykinase (GTP): 120332617.
2. Phosphoenolpyruvate <=> 2-Phospho-D-glycerate. Reaction R00658 (120328239, 120339436), as in step 9 of reaction sequence 1.
3. 2-Phospho-D-glycerate <=> 3-Phospho-D-glycerate. Reaction R01518 (120340892, 120347937), as in step 8 of reaction sequence 1.
4. 3-Phospho-D-glycerate <=> 3-Phospho-D-glyceroyl phosphate. Reaction R01512 (120326164, 120336663), as in step 7 of reaction sequence 1.
5. 3-Phospho-D-glyceroyl phosphate <=> D-Glyceraldehyde 3-phosphate. Reaction R01061 (120345860), as in step 6 of reaction sequence 1.
6. D-Glyceraldehyde 3-phosphate <=> Glycerone phosphate. Reaction R01015 (120331231), as in step 5 of reaction sequence 1.
7. Glycerone phosphate + D-Glyceraldehyde 3-phosphate <=> D-Fructose 1,6-bisphosphate. Reaction R01068 (120334254), as in step 4 of reaction sequence 1.
8. D-Fructose 1,6-bisphosphate => D-Fructose 6-phosphate. D-Fructose 1,6-bisphosphate + H2O <=> D-Fructose 6-phosphate + Orthophosphate (R00762, EC 3.1.3.11). Catalysed by fructose-1,6-bisphosphatase I: 120345657.

[Reaction sequence 3]
1. Pyruvate + Thiamin diphosphate => 2-(alpha-Hydroxyethyl)thiamine diphosphate. Pyruvate + Thiamin diphosphate <=> 2-(alpha-Hydroxyethyl)thiamine diphosphate + CO2 (R00014, EC 1.2.4.1). Catalysed by pyruvate dehydrogenase E1 component subunit alpha: 120348357; pyruvate dehydrogenase E1 component subunit beta: 120338870.
2. 2-(alpha-Hydroxyethyl)thiamine diphosphate + Enzyme N6-(lipoyl)lysine <=> [Dihydrolipoyllysine-residue acetyltransferase] S-acetyldihydrolipoyllysine + Thiamin diphosphate (R03270, EC 1.2.4.1). Catalysed by pyruvate dehydrogenase E1 component subunit alpha: 120348357; pyruvate dehydrogenase E1 component subunit beta: 120338870.
3. [Dihydrolipoyllysine-residue acetyltransferase] S-acetyldihydrolipoyllysine <=> Acetyl-CoA + Enzyme N6-(dihydrolipoyl)lysine. Acetyl-CoA + Enzyme N6-(dihydrolipoyl)lysine <=> CoA + [Dihydrolipoyllysine-residue acetyltransferase] S-acetyldihydrolipoyllysine (R02569, EC 2.3.1.12). Catalysed by pyruvate dehydrogenase E2 component (dihydrolipoyllysine-residue acetyltransferase): 120327181.
* Alternative to steps 1-3: Pyruvate => Acetyl-CoA. Pyruvate + CoA + NAD+ <=> Acetyl-CoA + CO2 + NADH + H+ (R00209, EC 1.2.1.104). Catalysed by pyruvate dehydrogenase E1 component subunit alpha: 120348357; pyruvate dehydrogenase E1 component subunit beta: 120338870; dihydrolipoyl dehydrogenase: 120343184; pyruvate dehydrogenase E2 component (dihydrolipoyllysine-residue acetyltransferase): 120327181.
4. Enzyme N6-(dihydrolipoyl)lysine <=> Enzyme N6-(lipoyl)lysine. Enzyme N6-(dihydrolipoyl)lysine + NAD+ <=> Enzyme N6-(lipoyl)lysine + NADH + H+ (R07618, EC 1.8.1.4). Catalysed by dihydrolipoyl dehydrogenase: 120343184.

[Further reactions]
* alpha-D-Glucose <=> beta-D-Glucose (R01602, EC 5.1.3.3). Catalysed by aldose 1-epimerase: 120336726, 120336730.
* beta-D-Glucose => beta-D-Glucose 6-phosphate. ATP + beta-D-Glucose <=> ADP + beta-D-Glucose 6-phosphate (R01600, EC 2.7.1.1). Catalysed by hexokinase: 120329043, 120334894, 120334911, 120337555, 120338920.
* beta-D-Glucose <=> beta-D-Glucose 6-phosphate. beta-D-Glucose + ADP <=> beta-D-Glucose 6-phosphate + AMP (R09086, EC 2.7.1.147). Catalysed by ADP-dependent glucokinase: 120325918, 120347276.
* alpha-D-Glucose 6-phosphate => alpha-D-Glucose. alpha-D-Glucose 6-phosphate + H2O <=> alpha-D-Glucose + Orthophosphate (R01788, EC 3.1.3.9). Catalysed by glucose-6-phosphatase: 120327110.
* alpha-D-Glucose 6-phosphate <=> beta-D-Glucose 6-phosphate (R02739, EC 5.1.3.15, 5.3.1.9). Catalysed by glucose-6-phosphate 1-epimerase: 120342985; glucose-6-phosphate isomerase: 120340670.
* alpha-D-Glucose 6-phosphate <=> beta-D-Fructose 6-phosphate (R02740, EC 5.3.1.9). Catalysed by glucose-6-phosphate isomerase: 120340670.
* 2,3-Bisphospho-D-glycerate => 2-Phospho-D-glycerate. 2,3-Bisphospho-D-glycerate + H2O <=> 2-Phospho-D-glycerate + Orthophosphate (R09532, EC 3.1.3.80). Catalysed by multiple inositol-polyphosphate phosphatase / 2,3-bisphosphoglycerate 3-phosphatase: 120330955, 120339681, 120348202.
* Acetate => Acetyl-CoA. ATP + Acetate + CoA <=> AMP + Diphosphate + Acetyl-CoA (R00235, EC 6.2.1.1). Catalysed by acetyl-CoA synthetase: 120334002, 120345466.
* Acetaldehyde <=> Acetate. Acetaldehyde + NAD+ + H2O <=> Acetate + NADH + H+ (R00710, EC 1.2.1.3). Catalysed by aldehyde dehydrogenase (NAD+): 120328118, 120335476, 120336551, 120338977, 120340207, 120340208, 120342096; aldehyde dehydrogenase family 9 member A1: 120327504; aldehyde dehydrogenase family 7 member A1: 120348317.
* Acetaldehyde <=> Acetate. Acetaldehyde + NADP+ + H2O <=> Acetate + NADPH + H+ (R00711, EC 1.2.1.5). Catalysed by aldehyde dehydrogenase (NAD(P)+): 120326718.
* (S)-Lactate <=> Pyruvate. (S)-Lactate + NAD+ <=> Pyruvate + NADH + H+ (R00703, EC 1.1.1.27). Catalysed by L-lactate dehydrogenase: 120330899.
* Ethanol <=> Acetaldehyde. Ethanol + NADP+ <=> Acetaldehyde + NADPH + H+ (R00746, EC 1.1.1.2). Catalysed by alcohol dehydrogenase (NADP+): 120339329.
* Ethanol <=> Acetaldehyde. Ethanol + NAD+ <=> Acetaldehyde + NADH + H+ (R00754, EC 1.1.1.1). Catalysed by S-(hydroxymethyl)glutathione dehydrogenase / alcohol dehydrogenase: 120327724; alcohol dehydrogenase, propanol-preferring: 120331901, 120331948.
* D-Glucose 1-phosphate <=> alpha-D-Glucose 6-phosphate (R00959, EC 5.4.2.2). Catalysed by phosphoglucomutase: 120347323; phosphoglucomutase / phosphopentomutase: 120341393.

This pathway is Glycolysis / Gluconeogenesis - Styela clava (leathery sea squirt).
KEGG pathway sclv00010
Class: Metabolism > Carbohydrate metabolism

[Modules complete in this genome]
* Glycolysis, core module involving three-carbon compounds (M00002)
* Gluconeogenesis, oxaloacetate => fructose-6P (M00003)
* Glycolysis (Embden-Meyerhof pathway), glucose => pyruvate (M00001)
* Pyruvate oxidation, pyruvate => acetyl-CoA (M00307)
